Tricarboxylic acid cycle in Halarchaeum acidiphilum MH1-52-1

Class: Carbohydrate metabolism. Proteins placed by automatic annotation (unreviewed entries).

Sub-pathway: (S)-malate from fumarate
Step 1 of 1: fumarate hydratase (EC 4.2.1.2). Genes: fumC (MBEHAL_0328, U3A9X8)
  (S)-malate = fumarate + H2O [RHEA:12460]

Sub-pathway: isocitrate from oxaloacetate
Step 1 of 2: citrate synthase (unknown stereospecificity) (EC 2.3.3.16); citrate (Si)-synthase (EC 2.3.3.1). Genes: MBEHAL_2153 (U3AF46)
  oxaloacetate + acetyl-CoA + H2O = citrate + CoA + H(+) [RHEA:16845]

Sub-pathway: succinate from succinyl-CoA (ligase route)
Step 1 of 1: succinate--CoA ligase (ADP-forming) (EC 6.2.1.5); succinate--CoA ligase (GDP-forming) (EC 6.2.1.4). Genes: sucD (MBEHAL_1424, U3A4U1), sucC (MBEHAL_1423, U3AD10)
  succinate + ATP + CoA = succinyl-CoA + ADP + phosphate [RHEA:17661]
  GTP + succinate + CoA = succinyl-CoA + GDP + phosphate [RHEA:22120]
